Starch and sucrose metabolism in Lactobacillus casei ERR2221237
Subsystem of AGORA2 Lactobacillus casei ERR2221237, a genome-scale metabolic model of Lactobacillus casei ERR2221237, version 2.01. It holds 19 reactions and 13 genes.
Reactions are grouped by the subsystem they have in other AGORA2 strains.

1. 1,4-beta-D-Glucan glucohydrolase (BGLA), EC 3.2.1.21
   cellobiose + Water => 2 D-glucose  (cytoplasm)
   Genes: ERR2221237.contigs.RAST.CDS.959 or ERR2221237.contigs.RAST.CDS.1836 or ERR2221237.contigs.RAST.CDS.2191

2. beta-glucosidase (methyl-alpha-D-glucoside) (MADGBG), EC 3.2.1.21
   Water + alpha-Methyl-D-glucoside <=> D-glucose + methanol  (cytoplasm)
   Genes: ERR2221237.contigs.RAST.CDS.959 or ERR2221237.contigs.RAST.CDS.1836 or ERR2221237.contigs.RAST.CDS.2191

3. beta-glucosidase (MBDGBG), EC 3.2.1.21
   Water + beta-Methylglucoside <=> D-glucose + methanol  (cytoplasm)
   Genes: ERR2221237.contigs.RAST.CDS.2191 or ERR2221237.contigs.RAST.CDS.959 or ERR2221237.contigs.RAST.CDS.1836

4. Maltose phosphorylase (MLTP4), EC 2.4.1.8
   Maltose + hydrogenphosphate <=> beta D-Glucose 1-phosphate + D-glucose  (cytoplasm)
   Genes: ERR2221237.contigs.RAST.CDS.2110 and ERR2221237.contigs.RAST.CDS.2110

5. alpha,alpha-Trehalose:orthophosphate beta-D-glucosyltransferase (TREGLUDR2), EC 2.4.1.64
   hydrogenphosphate + Trehalose <=> beta D-Glucose 1-phosphate + D-glucose  (cytoplasm)
   Genes: ERR2221237.contigs.RAST.CDS.2110 and ERR2221237.contigs.RAST.CDS.2110

6. Maltodextrin glucosidase (dextrin) (DEXTRINASE), EC 3.2.1.20
   Dextrin + 5 Water => 6 D-glucose  (cytoplasm)
   Genes: ERR2221237.contigs.RAST.CDS.972 or ERR2221237.contigs.RAST.CDS.2112

7. beta-fructofuranosidase (FFSD), EC 3.2.1.26
   Water + Sucrose 6-phosphate => D-Fructose + D-Glucose 6-phosphate  (cytoplasm)

8. glycogen synthase (ADPGlc) (GLCS1), EC 2.4.1.21
   ADP alpha-D-glucoside(2-) => ADP + Glycogen + proton  (cytoplasm)
   Genes: ERR2221237.contigs.RAST.CDS.2116

9. glycogen phosphorylase (GLCP)
   Glycogen + hydrogenphosphate => D-Glucose 1-phosphate  (cytoplasm)
   Genes: ERR2221237.contigs.RAST.CDS.2115

10. Isomaltose 6-alpha-D-glucanohydrolase (ISOMALT), EC 3.2.1.10
   Water + Isomaltose, Brachiose => 2 D-glucose  (cytoplasm)
   Genes: ERR2221237.contigs.RAST.CDS.2112 or ERR2221237.contigs.RAST.CDS.972

11. maltose-6-phosphate hydrolase (MALT6PH), EC 3.2.1.122
   Water + Maltose 6-phosphate => D-Glucose 6-phosphate + D-glucose  (cytoplasm)
   Genes: ERR2221237.contigs.RAST.CDS.1001

12. Maltodextrin glucosidase (maltoheptaose) (MLTG5), EC 3.2.1.1
   Water + maltoheptaose => D-glucose + Maltohexaose  (cytoplasm)
   Genes: ERR2221237.contigs.RAST.CDS.972 or ERR2221237.contigs.RAST.CDS.2112

13. Maltodextrin glucosidase (maltohexaose) (MLTG4), EC 3.2.1.1
   Water + Maltohexaose => D-glucose + maltopentaose  (cytoplasm)
   Genes: ERR2221237.contigs.RAST.CDS.2112 or ERR2221237.contigs.RAST.CDS.972

14. Maltodextrin glucosidase (maltopentaose) (MLTG3), EC 3.2.1.1
   Water + maltopentaose => D-glucose + Maltotetraose  (cytoplasm)
   Genes: ERR2221237.contigs.RAST.CDS.972 or ERR2221237.contigs.RAST.CDS.2112

15. Maltodextrin glucosidase (maltotetraose) (MLTG2), EC 3.2.1.1
   Water + Maltotetraose => D-glucose + maltotriose  (cytoplasm)
   Genes: ERR2221237.contigs.RAST.CDS.2112 or ERR2221237.contigs.RAST.CDS.972

16. Maltodextrin Glucosidase (Maltotriose) (MLTG1), EC 3.2.1.20
   Water + maltotriose => D-glucose + Maltose  (cytoplasm)
   Genes: ERR2221237.contigs.RAST.CDS.2112 or ERR2221237.contigs.RAST.CDS.972

17. Alpha-Glucosidase (MALT), EC 3.2.1.20
   Water + Maltose => 2 D-glucose  (cytoplasm)
   Genes: ERR2221237.contigs.RAST.CDS.2112 or ERR2221237.contigs.RAST.CDS.972 or ERR2221237.contigs.RAST.CDS.1874

18. maltose O-acetyltransferase (MALTATr), EC 2.3.1.79
   Acetyl-CoA + Maltose <=> Acetyl-maltose + Coenzyme A  (cytoplasm)
   Genes: ERR2221237.contigs.RAST.CDS.456

19. trehalose-6-phosphate hydrolase (TRE6PH), EC 3.2.1.93
   Water + alpha,alpha-Trehalose 6-phosphate => D-Glucose 6-phosphate + D-glucose  (cytoplasm)
   Genes: ERR2221237.contigs.RAST.CDS.1872 or ERR2221237.contigs.RAST.CDS.270

Genes: ERR2221237.contigs.RAST.CDS.959, ERR2221237.contigs.RAST.CDS.1836, ERR2221237.contigs.RAST.CDS.2191, ERR2221237.contigs.RAST.CDS.972, ERR2221237.contigs.RAST.CDS.2112, ERR2221237.contigs.RAST.CDS.2115, ERR2221237.contigs.RAST.CDS.2116, ERR2221237.contigs.RAST.CDS.1874, ERR2221237.contigs.RAST.CDS.1001, ERR2221237.contigs.RAST.CDS.456, ERR2221237.contigs.RAST.CDS.2110, ERR2221237.contigs.RAST.CDS.1872, ERR2221237.contigs.RAST.CDS.270